MapMan bin: External stimuli response > pathogen > defense mechanisms > defensin activities > defensin (PDF3)
Species: Miscanthus sinensis
Database: MapMan bin assignment (PLAZA 5.0)
Identifier: 26.9.3.2.3
Parent bin: External stimuli response > pathogen > defense mechanisms > defensin activities

Genes assigned to this bin (5):
- Misin07G509400
- Misin08G293400
- Misin07G509700
- Misin08G290700
- Misin07G509300
